Tp57577_TGAC_v2_gene28075 targets
Trifolium pratense, PlantRegMap

Method: promoter scan with the factor's binding motif, no further support

Genes with the motif in their promoter (889):
Tp57577_TGAC_v2_gene29810 Tp57577_TGAC_v2_gene1146 Tp57577_TGAC_v2_gene6002 Tp57577_TGAC_v2_gene30095 Tp57577_TGAC_v2_gene40085 Tp57577_TGAC_v2_gene12963 Tp57577_TGAC_v2_gene39047 Tp57577_TGAC_v2_gene30255 Tp57577_TGAC_v2_gene12843 Tp57577_TGAC_v2_gene8641 Tp57577_TGAC_v2_gene37537 Tp57577_TGAC_v2_gene16936 Tp57577_TGAC_v2_gene7898 Tp57577_TGAC_v2_gene9975 Tp57577_TGAC_v2_gene13664 Tp57577_TGAC_v2_gene31454 Tp57577_TGAC_v2_gene2857 Tp57577_TGAC_v2_gene25184 Tp57577_TGAC_v2_gene436 Tp57577_TGAC_v2_gene34762 Tp57577_TGAC_v2_gene40090 Tp57577_TGAC_v2_gene20757 Tp57577_TGAC_v2_gene1523 Tp57577_TGAC_v2_gene34335 Tp57577_TGAC_v2_gene34666
Tp57577_TGAC_v2_gene5960 Tp57577_TGAC_v2_gene359 Tp57577_TGAC_v2_gene33013 Tp57577_TGAC_v2_gene33007 Tp57577_TGAC_v2_gene25272 Tp57577_TGAC_v2_gene33972 Tp57577_TGAC_v2_gene12820 Tp57577_TGAC_v2_gene3977 Tp57577_TGAC_v2_gene28551 Tp57577_TGAC_v2_gene2913 Tp57577_TGAC_v2_gene6061 Tp57577_TGAC_v2_gene6383 Tp57577_TGAC_v2_gene14124 Tp57577_TGAC_v2_gene24174 Tp57577_TGAC_v2_gene32282 Tp57577_TGAC_v2_gene20837 Tp57577_TGAC_v2_gene15847 Tp57577_TGAC_v2_gene6648 Tp57577_TGAC_v2_gene8894 Tp57577_TGAC_v2_gene30998 Tp57577_TGAC_v2_gene27244 Tp57577_TGAC_v2_gene4106 Tp57577_TGAC_v2_gene2881 Tp57577_TGAC_v2_gene19931 Tp57577_TGAC_v2_gene3564
Tp57577_TGAC_v2_gene29030 Tp57577_TGAC_v2_gene3110 Tp57577_TGAC_v2_gene17055 Tp57577_TGAC_v2_gene26403 Tp57577_TGAC_v2_gene31577 Tp57577_TGAC_v2_gene12230 Tp57577_TGAC_v2_gene9329 Tp57577_TGAC_v2_gene35995 Tp57577_TGAC_v2_gene935 Tp57577_TGAC_v2_gene5366 Tp57577_TGAC_v2_gene31470 Tp57577_TGAC_v2_gene32287 Tp57577_TGAC_v2_gene16745 Tp57577_TGAC_v2_gene15398 Tp57577_TGAC_v2_gene27162 Tp57577_TGAC_v2_gene35374 Tp57577_TGAC_v2_gene14732 Tp57577_TGAC_v2_gene37357 Tp57577_TGAC_v2_gene20850 Tp57577_TGAC_v2_gene8884 Tp57577_TGAC_v2_gene6178 Tp57577_TGAC_v2_gene19652 Tp57577_TGAC_v2_gene26042 Tp57577_TGAC_v2_gene5828 Tp57577_TGAC_v2_gene1117
Tp57577_TGAC_v2_gene10830 Tp57577_TGAC_v2_gene7060 Tp57577_TGAC_v2_gene4785 Tp57577_TGAC_v2_gene12324 Tp57577_TGAC_v2_gene32636 Tp57577_TGAC_v2_gene17536 Tp57577_TGAC_v2_gene32749 Tp57577_TGAC_v2_gene22751 Tp57577_TGAC_v2_gene33534 Tp57577_TGAC_v2_gene33876 Tp57577_TGAC_v2_gene17014 Tp57577_TGAC_v2_gene22583 Tp57577_TGAC_v2_gene7022 Tp57577_TGAC_v2_gene9859 Tp57577_TGAC_v2_gene12912 Tp57577_TGAC_v2_gene9987 Tp57577_TGAC_v2_gene11034 Tp57577_TGAC_v2_gene19622 Tp57577_TGAC_v2_gene7549 Tp57577_TGAC_v2_gene15277 Tp57577_TGAC_v2_gene219 Tp57577_TGAC_v2_gene36585 Tp57577_TGAC_v2_gene35337 Tp57577_TGAC_v2_gene30465 Tp57577_TGAC_v2_gene19768
Tp57577_TGAC_v2_gene38334 Tp57577_TGAC_v2_gene40481 Tp57577_TGAC_v2_gene787 Tp57577_TGAC_v2_gene16984 Tp57577_TGAC_v2_gene10016 Tp57577_TGAC_v2_gene432 Tp57577_TGAC_v2_gene34704 Tp57577_TGAC_v2_gene744 Tp57577_TGAC_v2_gene34702 Tp57577_TGAC_v2_gene9095 Tp57577_TGAC_v2_gene9950 Tp57577_TGAC_v2_gene3469 Tp57577_TGAC_v2_gene9889 Tp57577_TGAC_v2_gene18851 Tp57577_TGAC_v2_gene15171 Tp57577_TGAC_v2_gene17956 Tp57577_TGAC_v2_gene34301 Tp57577_TGAC_v2_gene15839 Tp57577_TGAC_v2_gene5450 Tp57577_TGAC_v2_gene25663 Tp57577_TGAC_v2_gene16636 Tp57577_TGAC_v2_gene1001 Tp57577_TGAC_v2_gene25863 Tp57577_TGAC_v2_gene36428 Tp57577_TGAC_v2_gene21178
Tp57577_TGAC_v2_gene23755 Tp57577_TGAC_v2_gene15775 Tp57577_TGAC_v2_gene39893 Tp57577_TGAC_v2_gene20570 Tp57577_TGAC_v2_gene37885 Tp57577_TGAC_v2_gene17816 Tp57577_TGAC_v2_gene21165 Tp57577_TGAC_v2_gene38029 Tp57577_TGAC_v2_gene21828 Tp57577_TGAC_v2_gene1772 Tp57577_TGAC_v2_gene20880 Tp57577_TGAC_v2_gene10333 Tp57577_TGAC_v2_gene25788 Tp57577_TGAC_v2_gene23341 Tp57577_TGAC_v2_gene9801 Tp57577_TGAC_v2_gene20026 Tp57577_TGAC_v2_gene404 Tp57577_TGAC_v2_gene10683 Tp57577_TGAC_v2_gene21726 Tp57577_TGAC_v2_gene35083 Tp57577_TGAC_v2_gene5740 Tp57577_TGAC_v2_gene38574 Tp57577_TGAC_v2_gene38304 Tp57577_TGAC_v2_gene34137 Tp57577_TGAC_v2_gene15646
Tp57577_TGAC_v2_gene13607 Tp57577_TGAC_v2_gene26089 Tp57577_TGAC_v2_gene20272 Tp57577_TGAC_v2_gene6271 Tp57577_TGAC_v2_gene25238 Tp57577_TGAC_v2_gene225 Tp57577_TGAC_v2_gene36868 Tp57577_TGAC_v2_gene36832 Tp57577_TGAC_v2_gene277 Tp57577_TGAC_v2_gene17295 Tp57577_TGAC_v2_gene3922 Tp57577_TGAC_v2_gene17308 Tp57577_TGAC_v2_gene26292 Tp57577_TGAC_v2_gene25419 Tp57577_TGAC_v2_gene23067 Tp57577_TGAC_v2_gene38923 Tp57577_TGAC_v2_gene38109 Tp57577_TGAC_v2_gene16658 Tp57577_TGAC_v2_gene19522 Tp57577_TGAC_v2_gene22763 Tp57577_TGAC_v2_gene18691 Tp57577_TGAC_v2_gene358 Tp57577_TGAC_v2_gene32956 Tp57577_TGAC_v2_gene16211 Tp57577_TGAC_v2_gene2190
Tp57577_TGAC_v2_gene3409 Tp57577_TGAC_v2_gene23033 Tp57577_TGAC_v2_gene3281 Tp57577_TGAC_v2_gene12140 Tp57577_TGAC_v2_gene19106 Tp57577_TGAC_v2_gene9996 Tp57577_TGAC_v2_gene19752 Tp57577_TGAC_v2_gene3580 Tp57577_TGAC_v2_gene5947 Tp57577_TGAC_v2_gene35090 Tp57577_TGAC_v2_gene34780 Tp57577_TGAC_v2_gene10230 Tp57577_TGAC_v2_gene15592 Tp57577_TGAC_v2_gene3704 Tp57577_TGAC_v2_gene19834 Tp57577_TGAC_v2_gene34008 Tp57577_TGAC_v2_gene18816 Tp57577_TGAC_v2_gene17671 Tp57577_TGAC_v2_gene32309 Tp57577_TGAC_v2_gene10886 Tp57577_TGAC_v2_gene31157 Tp57577_TGAC_v2_gene34326 Tp57577_TGAC_v2_gene21118 Tp57577_TGAC_v2_gene1347 Tp57577_TGAC_v2_gene37240
Tp57577_TGAC_v2_gene17356 Tp57577_TGAC_v2_gene15063 Tp57577_TGAC_v2_gene19498 Tp57577_TGAC_v2_gene4038 Tp57577_TGAC_v2_gene5132 Tp57577_TGAC_v2_gene10652 Tp57577_TGAC_v2_gene542 Tp57577_TGAC_v2_gene21457 Tp57577_TGAC_v2_gene28582 Tp57577_TGAC_v2_gene22669 Tp57577_TGAC_v2_gene32358 Tp57577_TGAC_v2_gene5705 Tp57577_TGAC_v2_gene35578 Tp57577_TGAC_v2_gene21827 Tp57577_TGAC_v2_gene33294 Tp57577_TGAC_v2_gene1084 Tp57577_TGAC_v2_gene16928 Tp57577_TGAC_v2_gene4287 Tp57577_TGAC_v2_gene33603 Tp57577_TGAC_v2_gene15850 Tp57577_TGAC_v2_gene8197 Tp57577_TGAC_v2_gene32625 Tp57577_TGAC_v2_gene13436 Tp57577_TGAC_v2_gene2268 Tp57577_TGAC_v2_gene13200
Tp57577_TGAC_v2_gene36536 Tp57577_TGAC_v2_gene17807 Tp57577_TGAC_v2_gene21422 Tp57577_TGAC_v2_gene22711 Tp57577_TGAC_v2_gene32598 Tp57577_TGAC_v2_gene31236 Tp57577_TGAC_v2_gene14296 Tp57577_TGAC_v2_gene362 Tp57577_TGAC_v2_gene39299 Tp57577_TGAC_v2_gene32398 Tp57577_TGAC_v2_gene10052 Tp57577_TGAC_v2_gene30557 Tp57577_TGAC_v2_gene15217 Tp57577_TGAC_v2_gene40355 Tp57577_TGAC_v2_gene37020 Tp57577_TGAC_v2_gene1509 Tp57577_TGAC_v2_gene15131 Tp57577_TGAC_v2_gene21664 Tp57577_TGAC_v2_gene34195 Tp57577_TGAC_v2_gene554 Tp57577_TGAC_v2_gene5753 Tp57577_TGAC_v2_gene12444 Tp57577_TGAC_v2_gene5384 Tp57577_TGAC_v2_gene19729 Tp57577_TGAC_v2_gene40862
Tp57577_TGAC_v2_gene7905 Tp57577_TGAC_v2_gene35359 Tp57577_TGAC_v2_gene13256 Tp57577_TGAC_v2_gene32628 Tp57577_TGAC_v2_gene13620 Tp57577_TGAC_v2_gene11924 Tp57577_TGAC_v2_gene39117 Tp57577_TGAC_v2_gene14271 Tp57577_TGAC_v2_gene19890 Tp57577_TGAC_v2_gene3061 Tp57577_TGAC_v2_gene33838 Tp57577_TGAC_v2_gene22246 Tp57577_TGAC_v2_gene20385 Tp57577_TGAC_v2_gene10212 Tp57577_TGAC_v2_gene7746 Tp57577_TGAC_v2_gene18220 Tp57577_TGAC_v2_gene4545 Tp57577_TGAC_v2_gene389 Tp57577_TGAC_v2_gene32401 Tp57577_TGAC_v2_gene7547 Tp57577_TGAC_v2_gene37271 Tp57577_TGAC_v2_gene5650 Tp57577_TGAC_v2_gene38230 Tp57577_TGAC_v2_gene24250 Tp57577_TGAC_v2_gene25735
Tp57577_TGAC_v2_gene19955 Tp57577_TGAC_v2_gene1989 Tp57577_TGAC_v2_gene18524 Tp57577_TGAC_v2_gene29653 Tp57577_TGAC_v2_gene7622 Tp57577_TGAC_v2_gene31258 Tp57577_TGAC_v2_gene37440 Tp57577_TGAC_v2_gene2574 Tp57577_TGAC_v2_gene13631 Tp57577_TGAC_v2_gene38084 Tp57577_TGAC_v2_gene35371 Tp57577_TGAC_v2_gene34434 Tp57577_TGAC_v2_gene19036 Tp57577_TGAC_v2_gene3249 Tp57577_TGAC_v2_gene18942 Tp57577_TGAC_v2_gene35845 Tp57577_TGAC_v2_gene18588 Tp57577_TGAC_v2_gene19593 Tp57577_TGAC_v2_gene14131 Tp57577_TGAC_v2_gene39186 Tp57577_TGAC_v2_gene27314 Tp57577_TGAC_v2_gene35769 Tp57577_TGAC_v2_gene9841 Tp57577_TGAC_v2_gene9238 Tp57577_TGAC_v2_gene10792
Tp57577_TGAC_v2_gene4567 Tp57577_TGAC_v2_gene18935 Tp57577_TGAC_v2_gene23440 Tp57577_TGAC_v2_gene40184 Tp57577_TGAC_v2_gene4618 Tp57577_TGAC_v2_gene31220 Tp57577_TGAC_v2_gene14183 Tp57577_TGAC_v2_gene1594 Tp57577_TGAC_v2_gene37381 Tp57577_TGAC_v2_gene1142 Tp57577_TGAC_v2_gene9910 Tp57577_TGAC_v2_gene15962 Tp57577_TGAC_v2_gene34443 Tp57577_TGAC_v2_gene13820 Tp57577_TGAC_v2_gene34580 Tp57577_TGAC_v2_gene3350 Tp57577_TGAC_v2_gene29292 Tp57577_TGAC_v2_gene17084 Tp57577_TGAC_v2_gene12221 Tp57577_TGAC_v2_gene2975 Tp57577_TGAC_v2_gene3159 Tp57577_TGAC_v2_gene17284 Tp57577_TGAC_v2_gene32654 Tp57577_TGAC_v2_gene24737 Tp57577_TGAC_v2_gene30210
Tp57577_TGAC_v2_gene10226 Tp57577_TGAC_v2_gene27677 Tp57577_TGAC_v2_gene27140 Tp57577_TGAC_v2_gene24935 Tp57577_TGAC_v2_gene11291 Tp57577_TGAC_v2_gene24271 Tp57577_TGAC_v2_gene27717 Tp57577_TGAC_v2_gene6390 Tp57577_TGAC_v2_gene15546 Tp57577_TGAC_v2_gene35333 Tp57577_TGAC_v2_gene14080 Tp57577_TGAC_v2_gene11249 Tp57577_TGAC_v2_gene15662 Tp57577_TGAC_v2_gene13304 Tp57577_TGAC_v2_gene6237 Tp57577_TGAC_v2_gene26025 Tp57577_TGAC_v2_gene25436 Tp57577_TGAC_v2_gene36361 Tp57577_TGAC_v2_gene4172 Tp57577_TGAC_v2_gene23905 Tp57577_TGAC_v2_gene24916 Tp57577_TGAC_v2_gene11009 Tp57577_TGAC_v2_gene20809 Tp57577_TGAC_v2_gene14067 Tp57577_TGAC_v2_gene3726
Tp57577_TGAC_v2_gene379 Tp57577_TGAC_v2_gene26022 Tp57577_TGAC_v2_gene27417 Tp57577_TGAC_v2_gene8923 Tp57577_TGAC_v2_gene4256 Tp57577_TGAC_v2_gene9806 Tp57577_TGAC_v2_gene40376 Tp57577_TGAC_v2_gene25698 Tp57577_TGAC_v2_gene3169 Tp57577_TGAC_v2_gene40693 Tp57577_TGAC_v2_gene11768 Tp57577_TGAC_v2_gene28878 Tp57577_TGAC_v2_gene36995 Tp57577_TGAC_v2_gene30657 Tp57577_TGAC_v2_gene33129 Tp57577_TGAC_v2_gene12308 Tp57577_TGAC_v2_gene12261 Tp57577_TGAC_v2_gene2773 Tp57577_TGAC_v2_gene13861 Tp57577_TGAC_v2_gene25987 Tp57577_TGAC_v2_gene16479 Tp57577_TGAC_v2_gene12626 Tp57577_TGAC_v2_gene23676 Tp57577_TGAC_v2_gene5789 Tp57577_TGAC_v2_gene17081
Tp57577_TGAC_v2_gene32388 Tp57577_TGAC_v2_gene26297 Tp57577_TGAC_v2_gene2023 Tp57577_TGAC_v2_gene32436 Tp57577_TGAC_v2_gene14559 Tp57577_TGAC_v2_gene19556 Tp57577_TGAC_v2_gene5445 Tp57577_TGAC_v2_gene40216 Tp57577_TGAC_v2_gene35131 Tp57577_TGAC_v2_gene3720 Tp57577_TGAC_v2_gene16545 Tp57577_TGAC_v2_gene4442 Tp57577_TGAC_v2_gene21847 Tp57577_TGAC_v2_gene32853 Tp57577_TGAC_v2_gene33112 Tp57577_TGAC_v2_gene38590 Tp57577_TGAC_v2_gene9870 Tp57577_TGAC_v2_gene23453 Tp57577_TGAC_v2_gene1391 Tp57577_TGAC_v2_gene336 Tp57577_TGAC_v2_gene14905 Tp57577_TGAC_v2_gene1771 Tp57577_TGAC_v2_gene23002 Tp57577_TGAC_v2_gene12961 Tp57577_TGAC_v2_gene13765
Tp57577_TGAC_v2_gene34880 Tp57577_TGAC_v2_gene23668 Tp57577_TGAC_v2_gene3547 Tp57577_TGAC_v2_gene45 Tp57577_TGAC_v2_gene335 Tp57577_TGAC_v2_gene3307 Tp57577_TGAC_v2_gene30683 Tp57577_TGAC_v2_gene24058 Tp57577_TGAC_v2_gene30125 Tp57577_TGAC_v2_gene1941 Tp57577_TGAC_v2_gene14115 Tp57577_TGAC_v2_gene14110 Tp57577_TGAC_v2_gene28220 Tp57577_TGAC_v2_gene5617 Tp57577_TGAC_v2_gene29406 Tp57577_TGAC_v2_gene4523 Tp57577_TGAC_v2_gene39974 Tp57577_TGAC_v2_gene34220 Tp57577_TGAC_v2_gene23308 Tp57577_TGAC_v2_gene33553 Tp57577_TGAC_v2_gene33231 Tp57577_TGAC_v2_gene9067 Tp57577_TGAC_v2_gene28666 Tp57577_TGAC_v2_gene16320 Tp57577_TGAC_v2_gene9422
Tp57577_TGAC_v2_gene15762 Tp57577_TGAC_v2_gene14375 Tp57577_TGAC_v2_gene6273 Tp57577_TGAC_v2_gene21175 Tp57577_TGAC_v2_gene35168 Tp57577_TGAC_v2_gene39284 Tp57577_TGAC_v2_gene7671 Tp57577_TGAC_v2_gene29325 Tp57577_TGAC_v2_gene3170 Tp57577_TGAC_v2_gene20835 Tp57577_TGAC_v2_gene2501 Tp57577_TGAC_v2_gene4848 Tp57577_TGAC_v2_gene34725 Tp57577_TGAC_v2_gene32294 Tp57577_TGAC_v2_gene2436 Tp57577_TGAC_v2_gene30116 Tp57577_TGAC_v2_gene18413 Tp57577_TGAC_v2_gene23369 Tp57577_TGAC_v2_gene2474 Tp57577_TGAC_v2_gene32795 Tp57577_TGAC_v2_gene18326 Tp57577_TGAC_v2_gene15031 Tp57577_TGAC_v2_gene5305 Tp57577_TGAC_v2_gene27829 Tp57577_TGAC_v2_gene39962
Tp57577_TGAC_v2_gene31168 Tp57577_TGAC_v2_gene37717 Tp57577_TGAC_v2_gene13454 Tp57577_TGAC_v2_gene887 Tp57577_TGAC_v2_gene21887 Tp57577_TGAC_v2_gene14086 Tp57577_TGAC_v2_gene40639 Tp57577_TGAC_v2_gene22441 Tp57577_TGAC_v2_gene7107 Tp57577_TGAC_v2_gene7289 Tp57577_TGAC_v2_gene300 Tp57577_TGAC_v2_gene39076 Tp57577_TGAC_v2_gene26417 Tp57577_TGAC_v2_gene18077 Tp57577_TGAC_v2_gene19960 Tp57577_TGAC_v2_gene15230 Tp57577_TGAC_v2_gene35632 Tp57577_TGAC_v2_gene6930 Tp57577_TGAC_v2_gene8013 Tp57577_TGAC_v2_gene5011 Tp57577_TGAC_v2_gene28223 Tp57577_TGAC_v2_gene29639 Tp57577_TGAC_v2_gene7269 Tp57577_TGAC_v2_gene13233 Tp57577_TGAC_v2_gene11153
Tp57577_TGAC_v2_gene13802 Tp57577_TGAC_v2_gene34602 Tp57577_TGAC_v2_gene35560 Tp57577_TGAC_v2_gene29775 Tp57577_TGAC_v2_gene2955 Tp57577_TGAC_v2_gene7847 Tp57577_TGAC_v2_gene14910 Tp57577_TGAC_v2_gene12276 Tp57577_TGAC_v2_gene35332 Tp57577_TGAC_v2_gene38646 Tp57577_TGAC_v2_gene29845 Tp57577_TGAC_v2_gene6459 Tp57577_TGAC_v2_gene2004 Tp57577_TGAC_v2_gene19833 Tp57577_TGAC_v2_gene14223 Tp57577_TGAC_v2_gene38572 Tp57577_TGAC_v2_gene39410 Tp57577_TGAC_v2_gene26829 Tp57577_TGAC_v2_gene26308 Tp57577_TGAC_v2_gene23608 Tp57577_TGAC_v2_gene798 Tp57577_TGAC_v2_gene36434 Tp57577_TGAC_v2_gene13824 Tp57577_TGAC_v2_gene910 Tp57577_TGAC_v2_gene12390
Tp57577_TGAC_v2_gene32198 Tp57577_TGAC_v2_gene19481 Tp57577_TGAC_v2_gene15597 Tp57577_TGAC_v2_gene11491 Tp57577_TGAC_v2_gene32611 Tp57577_TGAC_v2_gene26855 Tp57577_TGAC_v2_gene18744 Tp57577_TGAC_v2_gene27841 Tp57577_TGAC_v2_gene25578 Tp57577_TGAC_v2_gene14540 Tp57577_TGAC_v2_gene6465 Tp57577_TGAC_v2_gene4879 Tp57577_TGAC_v2_gene18426 Tp57577_TGAC_v2_gene15872 Tp57577_TGAC_v2_gene16431 Tp57577_TGAC_v2_gene19030 Tp57577_TGAC_v2_gene29745 Tp57577_TGAC_v2_gene6677 Tp57577_TGAC_v2_gene5787 Tp57577_TGAC_v2_gene26746 Tp57577_TGAC_v2_gene2100 Tp57577_TGAC_v2_gene34122 Tp57577_TGAC_v2_gene20153 Tp57577_TGAC_v2_gene5188 Tp57577_TGAC_v2_gene39234
Tp57577_TGAC_v2_gene22412 Tp57577_TGAC_v2_gene31495 Tp57577_TGAC_v2_gene11196 Tp57577_TGAC_v2_gene12337 Tp57577_TGAC_v2_gene40572 Tp57577_TGAC_v2_gene22472 Tp57577_TGAC_v2_gene15857 Tp57577_TGAC_v2_gene14530 Tp57577_TGAC_v2_gene38696 Tp57577_TGAC_v2_gene29933 Tp57577_TGAC_v2_gene34138 Tp57577_TGAC_v2_gene23613 Tp57577_TGAC_v2_gene39083 Tp57577_TGAC_v2_gene15476 Tp57577_TGAC_v2_gene6354 Tp57577_TGAC_v2_gene16303 Tp57577_TGAC_v2_gene24187 Tp57577_TGAC_v2_gene25314 Tp57577_TGAC_v2_gene21510 Tp57577_TGAC_v2_gene4717 Tp57577_TGAC_v2_gene26187 Tp57577_TGAC_v2_gene20145 Tp57577_TGAC_v2_gene18017 Tp57577_TGAC_v2_gene31931 Tp57577_TGAC_v2_gene11427
Tp57577_TGAC_v2_gene5925 Tp57577_TGAC_v2_gene27531 Tp57577_TGAC_v2_gene2749 Tp57577_TGAC_v2_gene30257 Tp57577_TGAC_v2_gene9733 Tp57577_TGAC_v2_gene17519 Tp57577_TGAC_v2_gene24649 Tp57577_TGAC_v2_gene35267 Tp57577_TGAC_v2_gene13303 Tp57577_TGAC_v2_gene22252 Tp57577_TGAC_v2_gene18739 Tp57577_TGAC_v2_gene39936 Tp57577_TGAC_v2_gene32721 Tp57577_TGAC_v2_gene38519 Tp57577_TGAC_v2_gene15213 Tp57577_TGAC_v2_gene12556 Tp57577_TGAC_v2_gene37259 Tp57577_TGAC_v2_gene30384 Tp57577_TGAC_v2_gene11130 Tp57577_TGAC_v2_gene1322 Tp57577_TGAC_v2_gene9637 Tp57577_TGAC_v2_gene33362 Tp57577_TGAC_v2_gene39486 Tp57577_TGAC_v2_gene3096 Tp57577_TGAC_v2_gene10217
Tp57577_TGAC_v2_gene35827 Tp57577_TGAC_v2_gene38747 Tp57577_TGAC_v2_gene14977 Tp57577_TGAC_v2_gene27814 Tp57577_TGAC_v2_gene25390 Tp57577_TGAC_v2_gene387 Tp57577_TGAC_v2_gene9528 Tp57577_TGAC_v2_gene13160 Tp57577_TGAC_v2_gene34029 Tp57577_TGAC_v2_gene26694 Tp57577_TGAC_v2_gene15529 Tp57577_TGAC_v2_gene130 Tp57577_TGAC_v2_gene3497 Tp57577_TGAC_v2_gene33295 Tp57577_TGAC_v2_gene36089 Tp57577_TGAC_v2_gene8528 Tp57577_TGAC_v2_gene22956 Tp57577_TGAC_v2_gene974 Tp57577_TGAC_v2_gene22197 Tp57577_TGAC_v2_gene21081 Tp57577_TGAC_v2_gene36811 Tp57577_TGAC_v2_gene33841 Tp57577_TGAC_v2_gene25617 Tp57577_TGAC_v2_gene2290 Tp57577_TGAC_v2_gene30288
Tp57577_TGAC_v2_gene13919 Tp57577_TGAC_v2_gene7967 Tp57577_TGAC_v2_gene25962 Tp57577_TGAC_v2_gene8455 Tp57577_TGAC_v2_gene10325 Tp57577_TGAC_v2_gene27042 Tp57577_TGAC_v2_gene23385 Tp57577_TGAC_v2_gene23413 Tp57577_TGAC_v2_gene32324 Tp57577_TGAC_v2_gene26535 Tp57577_TGAC_v2_gene10708 Tp57577_TGAC_v2_gene28712 Tp57577_TGAC_v2_gene37822 Tp57577_TGAC_v2_gene6174 Tp57577_TGAC_v2_gene1978 Tp57577_TGAC_v2_gene38723 Tp57577_TGAC_v2_gene8757 Tp57577_TGAC_v2_gene30067 Tp57577_TGAC_v2_gene20703 Tp57577_TGAC_v2_gene14099 Tp57577_TGAC_v2_gene10658 Tp57577_TGAC_v2_gene4328 Tp57577_TGAC_v2_gene27879 Tp57577_TGAC_v2_gene10276 Tp57577_TGAC_v2_gene20921
Tp57577_TGAC_v2_gene7183 Tp57577_TGAC_v2_gene36051 Tp57577_TGAC_v2_gene7327 Tp57577_TGAC_v2_gene33325 Tp57577_TGAC_v2_gene33936 Tp57577_TGAC_v2_gene10499 Tp57577_TGAC_v2_gene32362 Tp57577_TGAC_v2_gene35228 Tp57577_TGAC_v2_gene8728 Tp57577_TGAC_v2_gene35046 Tp57577_TGAC_v2_gene27697 Tp57577_TGAC_v2_gene24253 Tp57577_TGAC_v2_gene38023 Tp57577_TGAC_v2_gene19255 Tp57577_TGAC_v2_gene37613 Tp57577_TGAC_v2_gene11160 Tp57577_TGAC_v2_gene39354 Tp57577_TGAC_v2_gene33642 Tp57577_TGAC_v2_gene31372 Tp57577_TGAC_v2_gene14634 Tp57577_TGAC_v2_gene11814 Tp57577_TGAC_v2_gene8835 Tp57577_TGAC_v2_gene17862 Tp57577_TGAC_v2_gene25923 Tp57577_TGAC_v2_gene1577
Tp57577_TGAC_v2_gene25000 Tp57577_TGAC_v2_gene4549 Tp57577_TGAC_v2_gene33869 Tp57577_TGAC_v2_gene12572 Tp57577_TGAC_v2_gene33814 Tp57577_TGAC_v2_gene36637 Tp57577_TGAC_v2_gene40825 Tp57577_TGAC_v2_gene14611 Tp57577_TGAC_v2_gene16595 Tp57577_TGAC_v2_gene17879 Tp57577_TGAC_v2_gene20556 Tp57577_TGAC_v2_gene25169 Tp57577_TGAC_v2_gene29022 Tp57577_TGAC_v2_gene27386 Tp57577_TGAC_v2_gene1255 Tp57577_TGAC_v2_gene25509 Tp57577_TGAC_v2_gene7890 Tp57577_TGAC_v2_gene22383 Tp57577_TGAC_v2_gene15203 Tp57577_TGAC_v2_gene5663 Tp57577_TGAC_v2_gene18662 Tp57577_TGAC_v2_gene32477 Tp57577_TGAC_v2_gene15819 Tp57577_TGAC_v2_gene29169 Tp57577_TGAC_v2_gene14656
Tp57577_TGAC_v2_gene10024 Tp57577_TGAC_v2_gene29491 Tp57577_TGAC_v2_gene3118 Tp57577_TGAC_v2_gene35109 Tp57577_TGAC_v2_gene5223 Tp57577_TGAC_v2_gene26494 Tp57577_TGAC_v2_gene28665 Tp57577_TGAC_v2_gene29364 Tp57577_TGAC_v2_gene53 Tp57577_TGAC_v2_gene40469 Tp57577_TGAC_v2_gene8598 Tp57577_TGAC_v2_gene9919 Tp57577_TGAC_v2_gene16877 Tp57577_TGAC_v2_gene8503 Tp57577_TGAC_v2_gene604 Tp57577_TGAC_v2_gene8900 Tp57577_TGAC_v2_gene30159 Tp57577_TGAC_v2_gene33597 Tp57577_TGAC_v2_gene37582 Tp57577_TGAC_v2_gene13478 Tp57577_TGAC_v2_gene16534 Tp57577_TGAC_v2_gene3344 Tp57577_TGAC_v2_gene13022 Tp57577_TGAC_v2_gene35731 Tp57577_TGAC_v2_gene8271
Tp57577_TGAC_v2_gene14391 Tp57577_TGAC_v2_gene34823 Tp57577_TGAC_v2_gene21329 Tp57577_TGAC_v2_gene25434 Tp57577_TGAC_v2_gene2761 Tp57577_TGAC_v2_gene23629 Tp57577_TGAC_v2_gene36847 Tp57577_TGAC_v2_gene21448 Tp57577_TGAC_v2_gene2462 Tp57577_TGAC_v2_gene5604 Tp57577_TGAC_v2_gene32071 Tp57577_TGAC_v2_gene22220 Tp57577_TGAC_v2_gene19169 Tp57577_TGAC_v2_gene17283 Tp57577_TGAC_v2_gene23713 Tp57577_TGAC_v2_gene28909 Tp57577_TGAC_v2_gene34302 Tp57577_TGAC_v2_gene29021 Tp57577_TGAC_v2_gene34474 Tp57577_TGAC_v2_gene17825 Tp57577_TGAC_v2_gene32522 Tp57577_TGAC_v2_gene14374 Tp57577_TGAC_v2_gene32908 Tp57577_TGAC_v2_gene2542 Tp57577_TGAC_v2_gene20744
Tp57577_TGAC_v2_gene34808 Tp57577_TGAC_v2_gene422 Tp57577_TGAC_v2_gene13254 Tp57577_TGAC_v2_gene18001 Tp57577_TGAC_v2_gene59 Tp57577_TGAC_v2_gene5822 Tp57577_TGAC_v2_gene9335 Tp57577_TGAC_v2_gene31024 Tp57577_TGAC_v2_gene35173 Tp57577_TGAC_v2_gene27960 Tp57577_TGAC_v2_gene24513 Tp57577_TGAC_v2_gene9707 Tp57577_TGAC_v2_gene2009 Tp57577_TGAC_v2_gene37214 Tp57577_TGAC_v2_gene26091 Tp57577_TGAC_v2_gene12416 Tp57577_TGAC_v2_gene5259 Tp57577_TGAC_v2_gene12553 Tp57577_TGAC_v2_gene32806 Tp57577_TGAC_v2_gene20553 Tp57577_TGAC_v2_gene27447 Tp57577_TGAC_v2_gene11640 Tp57577_TGAC_v2_gene33589 Tp57577_TGAC_v2_gene36126 Tp57577_TGAC_v2_gene1625
Tp57577_TGAC_v2_gene9331 Tp57577_TGAC_v2_gene8275 Tp57577_TGAC_v2_gene948 Tp57577_TGAC_v2_gene11788 Tp57577_TGAC_v2_gene19782 Tp57577_TGAC_v2_gene6110 Tp57577_TGAC_v2_gene39499 Tp57577_TGAC_v2_gene27416 Tp57577_TGAC_v2_gene18114 Tp57577_TGAC_v2_gene32049 Tp57577_TGAC_v2_gene16266 Tp57577_TGAC_v2_gene34928 Tp57577_TGAC_v2_gene40769 Tp57577_TGAC_v2_gene18120 Tp57577_TGAC_v2_gene13106 Tp57577_TGAC_v2_gene1676 Tp57577_TGAC_v2_gene13817 Tp57577_TGAC_v2_gene35726 Tp57577_TGAC_v2_gene3546 Tp57577_TGAC_v2_gene39650 Tp57577_TGAC_v2_gene32758 Tp57577_TGAC_v2_gene20015 Tp57577_TGAC_v2_gene37030 Tp57577_TGAC_v2_gene22963 Tp57577_TGAC_v2_gene7857
Tp57577_TGAC_v2_gene28357 Tp57577_TGAC_v2_gene28082 Tp57577_TGAC_v2_gene5941 Tp57577_TGAC_v2_gene31004 Tp57577_TGAC_v2_gene36872 Tp57577_TGAC_v2_gene39516 Tp57577_TGAC_v2_gene32352 Tp57577_TGAC_v2_gene11420 Tp57577_TGAC_v2_gene22188 Tp57577_TGAC_v2_gene1813 Tp57577_TGAC_v2_gene813 Tp57577_TGAC_v2_gene10347 Tp57577_TGAC_v2_gene4615 Tp57577_TGAC_v2_gene7582 Tp57577_TGAC_v2_gene39267 Tp57577_TGAC_v2_gene9521 Tp57577_TGAC_v2_gene28674 Tp57577_TGAC_v2_gene21575 Tp57577_TGAC_v2_gene36745 Tp57577_TGAC_v2_gene14558 Tp57577_TGAC_v2_gene28533 Tp57577_TGAC_v2_gene27375 Tp57577_TGAC_v2_gene17968 Tp57577_TGAC_v2_gene8766 Tp57577_TGAC_v2_gene17179
Tp57577_TGAC_v2_gene30533 Tp57577_TGAC_v2_gene9175 Tp57577_TGAC_v2_gene2055 Tp57577_TGAC_v2_gene40772 Tp57577_TGAC_v2_gene28153 Tp57577_TGAC_v2_gene36375 Tp57577_TGAC_v2_gene32564 Tp57577_TGAC_v2_gene14992 Tp57577_TGAC_v2_gene9737 Tp57577_TGAC_v2_gene32769 Tp57577_TGAC_v2_gene17731 Tp57577_TGAC_v2_gene27241 Tp57577_TGAC_v2_gene927 Tp57577_TGAC_v2_gene1707 Tp57577_TGAC_v2_gene13551 Tp57577_TGAC_v2_gene3660 Tp57577_TGAC_v2_gene3445 Tp57577_TGAC_v2_gene6245 Tp57577_TGAC_v2_gene23828 Tp57577_TGAC_v2_gene12311 Tp57577_TGAC_v2_gene30911 Tp57577_TGAC_v2_gene17557 Tp57577_TGAC_v2_gene39646 Tp57577_TGAC_v2_gene1696 Tp57577_TGAC_v2_gene24035
Tp57577_TGAC_v2_gene9143 Tp57577_TGAC_v2_gene5772 Tp57577_TGAC_v2_gene6813 Tp57577_TGAC_v2_gene4448 Tp57577_TGAC_v2_gene36871 Tp57577_TGAC_v2_gene39159 Tp57577_TGAC_v2_gene31202 Tp57577_TGAC_v2_gene29088 Tp57577_TGAC_v2_gene38707 Tp57577_TGAC_v2_gene17555 Tp57577_TGAC_v2_gene10039 Tp57577_TGAC_v2_gene24468 Tp57577_TGAC_v2_gene10149 Tp57577_TGAC_v2_gene29801 Tp57577_TGAC_v2_gene1458 Tp57577_TGAC_v2_gene1246 Tp57577_TGAC_v2_gene33472 Tp57577_TGAC_v2_gene980 Tp57577_TGAC_v2_gene996 Tp57577_TGAC_v2_gene39120 Tp57577_TGAC_v2_gene21759 Tp57577_TGAC_v2_gene7325 Tp57577_TGAC_v2_gene934 Tp57577_TGAC_v2_gene30686 Tp57577_TGAC_v2_gene5151
Tp57577_TGAC_v2_gene11983 Tp57577_TGAC_v2_gene20021 Tp57577_TGAC_v2_gene11869 Tp57577_TGAC_v2_gene28687 Tp57577_TGAC_v2_gene37466 Tp57577_TGAC_v2_gene8895 Tp57577_TGAC_v2_gene21779 Tp57577_TGAC_v2_gene40470 Tp57577_TGAC_v2_gene13203 Tp57577_TGAC_v2_gene25258 Tp57577_TGAC_v2_gene33980 Tp57577_TGAC_v2_gene34540 Tp57577_TGAC_v2_gene32062 Tp57577_TGAC_v2_gene39495 Tp57577_TGAC_v2_gene38920 Tp57577_TGAC_v2_gene23304 Tp57577_TGAC_v2_gene16767 Tp57577_TGAC_v2_gene7715 Tp57577_TGAC_v2_gene1621 Tp57577_TGAC_v2_gene29610 Tp57577_TGAC_v2_gene18513 Tp57577_TGAC_v2_gene15354 Tp57577_TGAC_v2_gene7598 Tp57577_TGAC_v2_gene36470 Tp57577_TGAC_v2_gene29790
Tp57577_TGAC_v2_gene7437 Tp57577_TGAC_v2_gene34635 Tp57577_TGAC_v2_gene3180 Tp57577_TGAC_v2_gene13952 Tp57577_TGAC_v2_gene33458 Tp57577_TGAC_v2_gene12420 Tp57577_TGAC_v2_gene38881 Tp57577_TGAC_v2_gene31218 Tp57577_TGAC_v2_gene38737 Tp57577_TGAC_v2_gene16950 Tp57577_TGAC_v2_gene16047 Tp57577_TGAC_v2_gene24022 Tp57577_TGAC_v2_gene29681 Tp57577_TGAC_v2_gene37973
